D-alanine biosynthesis in Caldithrix abyssi DSM 13497

Class: Amino-acid biosynthesis. Proteins placed by automatic annotation (unreviewed entries).

Sub-pathway: D-alanine from L-alanine
Step 1 of 1: alanine racemase (EC 5.1.1.1). Genes: Calab_1980 (H1XUA4)
  L-alanine = D-alanine [RHEA:20249]
